# Biosynthesis of various siderophores - Obesumbacterium proteus
KEGG pathway opo00975
Organism: Obesumbacterium proteus (Prokaryotes > Bacteria > Enterobacteria > Obesumbacterium)
Derived from the reference map by orthology, which does not show that the pathway is active here.
Class: Metabolism > Biosynthesis of other secondary metabolites

## Deferoxamine biosynthesis, lysine => deferoxamine E/B (module M01053, partly present)
(1) L-Lysine => Cadaverine. Reaction R00462. No gene is listed for this step.
(2) Cadaverine => N-Hydroxycadaverine. Cadaverine + FADH2 + Oxygen <=> N-Hydroxycadaverine + FAD + H2O (R13598, EC 1.14.13.-). Catalysed by putrescine/cadaverine/1,3-diaminopropane N-hydroxylase: DSM2777_22150.
(3) N-Hydroxycadaverine => N1-Hydroxy-N1-succinylcadaverine. N-Hydroxycadaverine + Succinyl-CoA <=> N1-Hydroxy-N1-succinylcadaverine + CoA (R13599, EC 2.3.1.-). Catalysed by hydroxycadaverine acyltransferase: DSM2777_22155.
(4) N1-Hydroxy-N1-succinylcadaverine => Desferrioxamine G1. 3 N1-Hydroxy-N1-succinylcadaverine + ATP <=> Desferrioxamine G1 + Diphosphate + AMP + H2O (R13601, EC 6.3.2.-). Catalysed by desferrioxamine E synthetase: DSM2777_22160.
(5) Desferrioxamine G1 => Desferrioxamine E. Desferrioxamine G1 + ATP <=> Desferrioxamine E + Diphosphate + AMP (R13602, EC 2.3.1.-). Catalysed by desferrioxamine E synthetase: DSM2777_22160.
(6) From the product of step 2: N-Hydroxycadaverine => N-Hydroxy-N-acetylcadaverine. N-Hydroxycadaverine + Acetyl-CoA <=> N-Hydroxy-N-acetylcadaverine + CoA (R13600). Catalysed by hydroxycadaverine acyltransferase: DSM2777_22155.
(7) N-Hydroxy-N-acetylcadaverine + N1-Hydroxy-N1-succinylcadaverine => Deferoxamine. Reaction R13603. No gene is listed for this step.
